Organism: Mus musculus (translated from human by orthology)

Regulation collected from pathway and interaction resources:
- Binding partners, no direction known: Erlin1 [HuRI, IntAct; PMID 25416956, 32296183]; Lypd3 [HINT, HPRD; PMID 12477722, 12592373]; Nup62 [HuRI, IntAct; PMID 25416956, 32296183]; Sgta [HuRI, IntAct; PMID 25416956, 32296183]; Ubqln1 [HuRI, IntAct; PMID 21516116, 32296183]

Target: Agr3
Identifier: Q8R3W7
Protein name: Anterior gradient protein 3